A KEGG organism pathway
Organism: Pterocles gutturalis (yellow-throated sandgrouse) (Eukaryotes > Animals > Birds > other Neoaves)
The steps and any description are KEGG's general ones. This genome's genes are matched to them by orthology.

## Interactions and regulation (reference wiring, genes placed by orthology)
The complex of IGF1R + INS activates 104466655 [IRS1]/104472464 [IRS2].
The complex of IGF1R + INS indirectly activates KRAS group (KRAS, NRAS, MRAS, RRAS2, 104459366 [HRAS]).
104466655 [IRS1]/104472464 [IRS2] activates PIK3CD group (PIK3CD, PIK3CA, PIK3R1, PIK3R3, 104457866 [PIK3CA_B_D], 104470133 [PIK3R1_2_3]).
PIK3CD group activates Phosphatidylinositol-3,4,5-trisphosphate by phosphorylation.
Phosphatidylinositol-3,4,5-trisphosphate activates PDPK1.
PDPK1 activates AKT1/AKT3/104470295 [AKT] by phosphorylation.
AKT1/AKT3/104470295 [AKT] inhibits the complex of 104460800 [TSC2] + TSC1 by phosphorylation.
The complex of 104460800 [TSC2] + TSC1 inhibits RHEB.
RHEB activates the complex of 104461865 [DEPTOR]/104463823 [DEPTOR] + MTOR.
The complex of 104461865 [DEPTOR]/104463823 [DEPTOR] + MTOR activates IGBP1 and RPS6KB1.
The complex of 104461865 [DEPTOR]/104463823 [DEPTOR] + MTOR inhibits ULK2/104467444 [ULK1] and ATG13 by phosphorylation.
RPS6KB1 indirectly inhibits 104466655 [IRS1]/104472464 [IRS2].
IGBP1 activates 104460337 [PPP2C]/104464983 [PPP2C].
104460337 [PPP2C]/104464983 [PPP2C] inhibits ULK2/104467444 [ULK1] by dephosphorylation.
ULK2/104467444 [ULK1] activates 104463695 [ATG2], RB1CC1, ATG13, BECN1, AMBRA1 and SMCR8 by phosphorylation.
ULK2/104467444 [ULK1] activates ATG14.
ULK2/104467444 [ULK1] binds ATG101.
ATG13 activates ATG9A, ATG14 and VMP1.
ATG13 binds RB1CC1 and ATG101.
RB1CC1 activates ATG16L1.
VMP1 activates BECN1.
BECN1 activates NRBF2 and PIK3C3.
NRBF2 activates PIK3C3.
PIK3C3 activates 1-Phosphatidyl-D-myo-inositol by phosphorylation.
ATG14 activates NRBF2.
ATG14 binds BECN1.
104463695 [ATG2] binds WIPI2/WIPI1/WDR45B.
WIPI2/WIPI1/WDR45B activates ATG16L1.
AMBRA1 activates BECN1 by phosphorylation.
AMBRA1 activates TRAF6.
TRAF6 activates ULK2/104467444 [ULK1] by ubiquitination.
KRAS group indirectly activates PDPK1.
PTEN inhibits Phosphatidylinositol-3,4,5-trisphosphate by dephosphorylation.
104459398 [MAP2K1]/104468104 [MAP2K2] activates MAPK1 by phosphorylation.
MAPK1 activates the complex of 104460800 [TSC2] + TSC1 by phosphorylation.
104461865 [DEPTOR]/104463823 [DEPTOR] inhibits MTOR.
The complex of TBK1 + TANK activates SMCR8 by phosphorylation.
The complex of C9orf72 + WDR41 + SMCR8 activates RAB39B/104466136 [RAB8A].
RAB39B/104466136 [RAB8A] binds GDP.
RAB39B/104466136 [RAB8A] binds GTP.
RAB39B/104466136 [RAB8A] activates SQSTM1.
RAB1A activates C9orf72.
C9orf72 binds ULK2/104467444 [ULK1], ATG13 and RB1CC1.
HIF1A indirectly activates DDIT4 and BNIP3.
BNIP3 inhibits RHEB and the complex of 104471887 [BCL2] + BCL2L1.
The complex of 104471887 [BCL2] + BCL2L1 inhibits BECN1.
DDIT4 activates the complex of 104460800 [TSC2] + TSC1.
PRKCD activates MAPK9/104468340 [JNK].
MAPK9/104468340 [JNK] inhibits the complex of 104471887 [BCL2] + BCL2L1 by phosphorylation.
The complex of 104459612 [RRAGA_B] + RRAGD/RRAGC activates the complex of 104461865 [DEPTOR]/104463823 [DEPTOR] + MTOR.
STK11 activates PRKAA1/PRKAA2 by phosphorylation.
PRKAA1/PRKAA2 activates the complex of 104460800 [TSC2] + TSC1 by phosphorylation.
CAMKK2 activates PRKAA1/PRKAA2 by phosphorylation.
MAP3K7 activates PRKAA1/PRKAA2 by phosphorylation.
104469889 [PKA] inhibits PRKAA1/PRKAA2, ULK2/104467444 [ULK1], ATG13 and GABARAPL2 group (GABARAPL2, MAP1LC3B, MAP1LC3C, MAP1LC3A, 104471860 [GABARAP], 104471574 [MAP1LC]) by phosphorylation.
ITPR1 inhibits BECN1.
STX17 activates ATG14.
SUPT20H activates ATG9A.
SH3GLB1 activates ATG9A.
ERN1 indirectly activates MAPK9/104468340 [JNK].
EIF2AK3 phosphorylates EIF2S1.
EIF2AK4 phosphorylates EIF2S1.
DAPK2 group (DAPK2, DAPK3, 104463015 [DAPK], 104466441 [DAPK]) activates BECN1 by phosphorylation.
HMGB1 activates BECN1.
PIK3R4 activates PIK3C3.
MTMR4/MTMR3 inhibits 1-Phosphatidyl-1D-myo-inositol 3-phosphate by dephosphorylation.
1-Phosphatidyl-1D-myo-inositol 3-phosphate activates WIPI2/WIPI1/WDR45B and ZFYVE1.
RUBCN indirectly inhibits PIK3C3.
MTMR14 inhibits 1-Phosphatidyl-1D-myo-inositol 3-phosphate by dephosphorylation.
ATG7 activates GABARAPL2 group.
ATG16L1 binds ATG5.
RAB33B activates ATG16L1.
The complex of ATG5 + ATG16L1 activates ATG3.
The complex of ATG5 + ATG16L1 indirectly activates GABARAPL2 group.
ATG3 activates GABARAPL2 group.
PRKCQ indirectly activates GABARAPL2 group.
ATG4B/ATG4A/ATG4C activates GABARAPL2 group.
CFLAR inhibits ATG3.
Phosphatidylethanolamine binds GABARAPL2 group.
GABARAPL2 group binds SQSTM1 group (SQSTM1, NBR1, OPTN, CALCOCO2, WDFY3, 104457880 [TAX1BP1]).
SQSTM1 group binds RPS27A/UBB/104460856 [UBB_C].
STX17 binds SNAP29.
SNAP29 binds STX7.
GABARAPL2 group binds EPG5, VPS11 group (VPS11, VPS18, VPS33A, VPS39, VPS41), BIRC6 and GORASP2/GORASP1.
EPG5 binds RAB7A/RAB7B.
GORASP2/GORASP1 binds LAMP1/LAMP2.
VPS11 group binds RAB7A/RAB7B.

## Genes
INS (104472141): insulin [K04526]
IGF1R (104461336): insulin-like growth factor 1 receptor [K05087; EC 2.7.10.1]
104466655: LOW QUALITY PROTEIN: insulin receptor substrate 1-like [K16172]
104472464: insulin receptor substrate 2-B-like [K07187]
104457866: phosphatidylinositol 4,5-bisphosphate 3-kinase catalytic subunit beta isoform [K00922; EC 2.7.1.153]
PIK3CD (104463569): phosphatidylinositol 4,5-bisphosphate 3-kinase catalytic subunit delta isoform [K00922; EC 2.7.1.153]
PIK3CA (104466463): LOW QUALITY PROTEIN: phosphatidylinositol 4,5-bisphosphate 3-kinase catalytic subunit alpha isoform [K00922; EC 2.7.1.153]
PIK3R1 (104459755): phosphatidylinositol 3-kinase regulatory subunit alpha isoform X1 [K02649]
PIK3R3 (104462451): phosphatidylinositol 3-kinase regulatory subunit gamma [K02649]
104470133: phosphatidylinositol 3-kinase regulatory subunit beta-like [K02649]
PDPK1 (104463698): 3-phosphoinositide-dependent protein kinase 1 [K06276; EC 2.7.11.1]
AKT1 (104458661): RAC-alpha serine/threonine-protein kinase [K04456; EC 2.7.11.1]
AKT3 (104465343): RAC-gamma serine/threonine-protein kinase [K04456; EC 2.7.11.1]
104470295: RAC-beta serine/threonine-protein kinase-like [K04456; EC 2.7.11.1]
PTEN (104463946): phosphatidylinositol 3,4,5-trisphosphate 3-phosphatase and dual-specificity protein phosphatase PTEN [K01110; EC 3.1.3.16, 3.1.3.48, 3.1.3.67]
104459366: GTPase HRas-like [K02833]
KRAS (104463508): GTPase KRas isoform X1 [K07827]
NRAS (104462148): GTPase NRas [K07828]
MRAS (104470846): ras-related protein M-Ras [K07831]
RRAS2 (104467350): ras-related protein R-Ras2 [K07830]
104459398: dual specificity mitogen-activated protein kinase kinase 1 [K04368; EC 2.7.12.2]
104468104: dual specificity mitogen-activated protein kinase kinase 2 [K04369; EC 2.7.12.2]
MAPK1 (104459028): mitogen-activated protein kinase 1 [K04371; EC 2.7.11.24]
HIF1A (104460524): hypoxia-inducible factor 1-alpha [K08268]
DDIT4 (104457699): DNA damage-inducible transcript 4 protein [K08270]
104460800: LOW QUALITY PROTEIN: tuberin-like [K07207]
TSC1 (104466325): hamartin isoform X1 [K07206]
BNIP3 (104464100): BCL2/adenovirus E1B 19 kDa protein-interacting protein 3 [K15464]
RHEB (104469270): GTP-binding protein Rheb [K07208]
104461865: DEP domain-containing mTOR-interacting protein [K20402]
104463823: DEP domain-containing mTOR-interacting protein-like [K20402]
MTOR (104467424): serine/threonine-protein kinase mTOR [K07203; EC 2.7.11.1]
RPS6KB1 (104458488): ribosomal protein S6 kinase beta-1 isoform X1 [K04688; EC 2.7.11.1]
IGBP1 (104457598): immunoglobulin-binding protein 1 [K17606]
104460337: serine/threonine-protein phosphatase 2A catalytic subunit beta isoform-like [K04382; EC 3.1.3.16]
104464983: serine/threonine-protein phosphatase 2A catalytic subunit alpha isoform [K04382; EC 3.1.3.16]
104467444: LOW QUALITY PROTEIN: serine/threonine-protein kinase ULK1-like [K21357; EC 2.7.11.1]
ULK2 (104462215): serine/threonine-protein kinase ULK2 [K08269; EC 2.7.11.1]
ATG13 (104465304): autophagy-related protein 13 [K08331]
ATG101 (104464608): autophagy-related protein 101 [K19730]
RB1CC1 (104471756): RB1-inducible coiled-coil protein 1 [K17589]
104463695: LOW QUALITY PROTEIN: autophagy-related protein 2 homolog B-like [K17906]
WIPI2 (104458822): WD repeat domain phosphoinositide-interacting protein 2 [K17908]
WIPI1 (104461496): WD repeat domain phosphoinositide-interacting protein 1 [K17908]
WDR45B (104458862): WD repeat domain phosphoinositide-interacting protein 3 [K22991]
ATG9A (104461487): autophagy-related protein 9A [K17907]
SUPT20H (104472438): transcription factor SPT20 homolog [K21245]
SMCR8 (104462690): LOW QUALITY PROTEIN: smith-Magenis syndrome chromosomal region candidate gene 8 protein [K23611]
WDR41 (104467904): WD repeat-containing protein 41 [K23610]
C9orf72 (104457743): protein C9orf72 homolog [K23609]
104466136: ras-related protein Rab-8A [K07901]
RAB39B (104457798): ras-related protein Rab-39B [K07925]
SQSTM1 (104462667): sequestosome-1 isoform X1 [K14381]
TBK1 (104459027): serine/threonine-protein kinase TBK1 [K05410; EC 2.7.11.10]
TANK (104470757): TRAF family member-associated NF-kappa-B activator [K12650]
RAB1A (104468745): ras-related protein Rab-1A [K07874]
104459612: ras-related GTP-binding protein A [K16185]
RRAGD (104461536): ras-related GTP-binding protein D [K16186]
RRAGC (104461945): ras-related GTP-binding protein C [K16186]
STK11 (104459456): serine/threonine-protein kinase STK11 [K07298; EC 2.7.11.1]
PRKAA1 (104459056): 5'-AMP-activated protein kinase catalytic subunit alpha-1 [K07198; EC 2.7.11.31]
PRKAA2 (104465814): LOW QUALITY PROTEIN: 5'-AMP-activated protein kinase catalytic subunit alpha-2 [K07198; EC 2.7.11.31]
104469889: cAMP-dependent protein kinase catalytic subunit beta isoform X1 [K04345; EC 2.7.11.11]
PRKCD (104468186): protein kinase C delta type isoform X1 [K06068; EC 2.7.11.13]
MAPK9 (104463869): mitogen-activated protein kinase 9 isoform X1 [K04440; EC 2.7.11.24]
104468340: mitogen-activated protein kinase 10-like [K04440; EC 2.7.11.24]
104471887: apoptosis regulator Bcl-2-like [K02161]
BCL2L1 (104468903): bcl-2-like protein 1 [K04570]
BECN1 (104459494): beclin-1 [K08334]
NRBF2 (104468871): nuclear receptor-binding factor 2 [K21246]
PIK3R4 (104462196): phosphoinositide 3-kinase regulatory subunit 4 [K08333; EC 2.7.11.1]
PIK3C3 (104465760): phosphatidylinositol 3-kinase catalytic subunit type 3 [K00914; EC 2.7.1.137]
ATG14 (104465906): LOW QUALITY PROTEIN: beclin 1-associated autophagy-related key regulator [K17889]
AMBRA1 (104467176): activating molecule in BECN1-regulated autophagy protein 1 isoform X1 [K17985]
TRAF6 (104457452): TNF receptor-associated factor 6 [K03175; EC 2.3.2.27]
VMP1 (104461611): vacuole membrane protein 1 [K21248]
STX17 (104471387): LOW QUALITY PROTEIN: syntaxin-17 [K08491]
SH3GLB1 (104463384): endophilin-B1 [K11248]
RUBCN (104460844): LOW QUALITY PROTEIN: run domain Beclin-1 interacting and cysteine-rich containing protein [K19330]
CAMKK2 (104469698): calcium/calmodulin-dependent protein kinase kinase 2 [K07359; EC 2.7.11.17]
MAP3K7 (104468054): mitogen-activated protein kinase kinase kinase 7 isoform X1 [K04427; EC 2.7.11.25]
ERN1 (104468345): LOW QUALITY PROTEIN: serine/threonine-protein kinase/endoribonuclease IRE1 [K08852; EC 2.7.11.1, 3.1.26.-]
ITPR1 (104472200): inositol 1,4,5-trisphosphate receptor type 1 [K04958]
DAPK2 (104459216): death-associated protein kinase 2 [K08803; EC 2.7.11.1]
DAPK3 (104462765): LOW QUALITY PROTEIN: death-associated protein kinase 3 [K08803; EC 2.7.11.1]
104463015: death-associated protein kinase 1-like [K08803; EC 2.7.11.1]
104466441: death-associated protein kinase 1 [K08803; EC 2.7.11.1]
HMGB1 (104463776): high mobility group protein B1 [K10802]
EIF2AK3 (104461655): eukaryotic translation initiation factor 2-alpha kinase 3 [K08860; EC 2.7.11.1]
EIF2AK4 (104457872): eukaryotic translation initiation factor 2-alpha kinase 4 [K16196; EC 2.7.11.1]
EIF2S1 (104459411): eukaryotic translation initiation factor 2 subunit 1 isoform X1 [K03237]
MTMR4 (104470176): LOW QUALITY PROTEIN: myotubularin-related protein 4 [K18082; EC 3.1.3.48, 3.1.3.64, 3.1.3.95]
MTMR3 (104471872): LOW QUALITY PROTEIN: myotubularin-related protein 3 [K18082; EC 3.1.3.48, 3.1.3.64, 3.1.3.95]
MTMR14 (104471474): myotubularin-related protein 14 [K18086; EC 3.1.3.64, 3.1.3.95]
ZFYVE1 (104470959): zinc finger FYVE domain-containing protein 1 isoform X1 [K17603]
ATG5 (104468250): autophagy protein 5 [K08339]
ATG16L1 (104458392): autophagy-related protein 16-1 isoform X1 [K17890]
ATG7 (104457825): ubiquitin-like modifier-activating enzyme ATG7 [K08337]
ATG3 (104464507): ubiquitin-like-conjugating enzyme ATG3 [K08343]
CFLAR (104458088): CASP8 and FADD-like apoptosis regulator [K04724]
RAB33B (104467206): ras-related protein Rab-33B [K07920]
PRKCQ (104469097): protein kinase C theta type [K18052; EC 2.7.11.13]
GABARAPL2 (104465292): gamma-aminobutyric acid receptor-associated protein-like 2 [K08341]
104471860: gamma-aminobutyric acid receptor-associated protein-like 1 [K08341]
MAP1LC3B (104464148): microtubule-associated proteins 1A/1B light chain 3B [K10435]
MAP1LC3C (104467262): microtubule-associated proteins 1A/1B light chain 3C [K10435]
MAP1LC3A (104468405): microtubule-associated proteins 1A/1B light chain 3A [K10435]
104471574: microtubule-associated proteins 1A/1B light chain 3C-like [K10435]
ATG4B (104458740): cysteine protease ATG4B [K08342; EC 3.4.22.-]
ATG4A (104467937): cysteine protease ATG4A [K08342; EC 3.4.22.-]
ATG4C (104470030): cysteine protease ATG4C [K08342; EC 3.4.22.-]
NBR1 (104461133): next to BRCA1 gene 1 protein [K17987]
OPTN (104467773): optineurin [K19946]
CALCOCO2 (104460894): calcium-binding and coiled-coil domain-containing protein 2 [K21348]
104457880: tax1-binding protein 1 homolog [K21347]
WDFY3 (104471794): WD repeat and FYVE domain-containing protein 3 [K22262]
RPS27A (104458371): ubiquitin-40S ribosomal protein S27a [K02977]
UBB (104460825): polyubiquitin-B isoform X1 [K08770]
104460856: polyubiquitin-B isoform X1 [K08770]
SNAP29 (104458164): synaptosomal-associated protein 29 [K08509]
STX7 (104465013): syntaxin-7 [K08488]
EPG5 (104460674): ectopic P granules protein 5 homolog [K23883]
VPS11 (104457542): vacuolar protein sorting-associated protein 11 homolog [K20179]
VPS18 (104458888): vacuolar protein sorting-associated protein 18 homolog [K20181]
VPS33A (104462971): vacuolar protein sorting-associated protein 33A [K20182]
VPS39 (104471788): vam6/Vps39-like protein [K20183]
VPS41 (104461198): vacuolar protein sorting-associated protein 41 homolog isoform X1 [K20184]
BIRC6 (104461177): baculoviral IAP repeat-containing protein 6 [K10586; EC 2.3.2.23]
GORASP2 (104458811): Golgi reassembly-stacking protein 2 [K26797]
GORASP1 (104466946): Golgi reassembly-stacking protein 1 [K26797]
RAB7A (104469974): ras-related protein Rab-7a isoform X1 [K07897; EC 3.6.5.2]
RAB7B (104466668): LOW QUALITY PROTEIN: ras-related protein Rab-7b [K07898]
LAMP1 (104459232): lysosome-associated membrane glycoprotein 1 [K06528]
LAMP2 (104462907): lysosome-associated membrane glycoprotein 2 [K06528]
CTSD (104470627): cathepsin D [K01379; EC 3.4.23.5]
104459375: cathepsin L1 [K01365; EC 3.4.22.15]
CTSB (104462003): cathepsin B [K01363; EC 3.4.22.1]

This pathway is Autophagy - animal - Pterocles gutturalis (yellow-throated sandgrouse).
KEGG pathway pguu04140
Class: Cellular Processes > Transport and catabolism
